# Histidine metabolism - Rhodoferax mekongensis
KEGG pathway rmk00340
Organism: Rhodoferax mekongensis (Prokaryotes > Bacteria > Betaproteobacteria > Rhodoferax)
Derived from the reference map by orthology, which does not show that the pathway is active here.
Class: Metabolism > Amino acid metabolism

## Histidine biosynthesis, PRPP => histidine (module M00026, complete in this genome)
Step 1: 5-Phospho-alpha-D-ribose 1-diphosphate <=> 1-(5-Phospho-D-ribosyl)-ATP. 1-(5-Phospho-D-ribosyl)-ATP + Diphosphate <=> ATP + 5-Phospho-alpha-D-ribose 1-diphosphate (R01071, EC 2.4.2.17). Catalysed by ATP phosphoribosyltransferase: hisG (RAN89_07155); ATP phosphoribosyltransferase regulatory subunit: RAN89_11315.
Step 2: 1-(5-Phospho-D-ribosyl)-ATP => Phosphoribosyl-AMP. 1-(5-Phospho-D-ribosyl)-ATP + H2O <=> Phosphoribosyl-AMP + Diphosphate (R04035, EC 3.6.1.31). Catalysed by phosphoribosyl-ATP pyrophosphohydrolase: RAN89_07220.
Step 3: Phosphoribosyl-AMP => 5-(5-Phospho-D-ribosylaminoformimino)-1-(5-phosphoribosyl)-imidazole-4-carboxamide. Phosphoribosyl-AMP + H2O <=> 5-(5-Phospho-D-ribosylaminoformimino)-1-(5-phosphoribosyl)-imidazole-4-carboxamide (R04037, EC 3.5.4.19). Catalysed by phosphoribosyl-AMP cyclohydrolase: hisI (RAN89_07215).
Step 4: 5-(5-Phospho-D-ribosylaminoformimino)-1-(5-phosphoribosyl)-imidazole-4-carboxamide <=> N-(5'-Phospho-D-1'-ribulosylformimino)-5-amino-1-(5''-phospho-D-ribosyl)-4-imidazolecarboxamide (R04640, EC 5.3.1.16). Catalysed by phosphoribosylformimino-5-aminoimidazole carboxamide ribotide isomerase: hisA (RAN89_07205).
Step 5: N-(5'-Phospho-D-1'-ribulosylformimino)-5-amino-1-(5''-phospho-D-ribosyl)-4-imidazolecarboxamide => D-erythro-1-(Imidazol-4-yl)glycerol 3-phosphate. N-(5'-Phospho-D-1'-ribulosylformimino)-5-amino-1-(5''-phospho-D-ribosyl)-4-imidazolecarboxamide + L-Glutamine <=> D-erythro-1-(Imidazol-4-yl)glycerol 3-phosphate + 1-(5'-Phosphoribosyl)-5-amino-4-imidazolecarboxamide + L-Glutamate (R04558, EC 4.3.2.10). Catalysed by imidazole glycerol-phosphate synthase subunit HisF: hisF (RAN89_07210); imidazole glycerol-phosphate synthase subunit HisH: hisH (RAN89_07200).
Step 6: D-erythro-1-(Imidazol-4-yl)glycerol 3-phosphate => 3-(Imidazol-4-yl)-2-oxopropyl phosphate. D-erythro-1-(Imidazol-4-yl)glycerol 3-phosphate <=> 3-(Imidazol-4-yl)-2-oxopropyl phosphate + H2O (R03457, EC 4.2.1.19). Catalysed by imidazoleglycerol-phosphate dehydratase: hisB (RAN89_07195).
Step 7: 3-(Imidazol-4-yl)-2-oxopropyl phosphate <=> L-Histidinol phosphate. L-Histidinol phosphate + 2-Oxoglutarate <=> 3-(Imidazol-4-yl)-2-oxopropyl phosphate + L-Glutamate (R03243, EC 2.6.1.9). Catalysed by histidinol-phosphate aminotransferase: hisC (RAN89_07190).
Step 8: L-Histidinol phosphate => L-Histidinol. L-Histidinol phosphate + H2O <=> L-Histidinol + Orthophosphate (R03013, EC 3.1.3.15). Catalysed by histidinol-phosphatase: RAN89_14965.
Step 9: L-Histidinol => L-Histidinal. L-Histidinol + NAD+ <=> L-Histidinal + NADH + H+ (R03012, EC 1.1.1.23). Catalysed by histidinol dehydrogenase: hisD (RAN89_07160).
Step 10: L-Histidinal => L-Histidine. L-Histidinal + H2O + NAD+ <=> L-Histidine + NADH + H+ (R01163, EC 1.1.1.23). Catalysed by histidinol dehydrogenase: hisD.

## Histidine degradation, histidine => N-formiminoglutamate => glutamate (module M00045, complete in this genome)
Step 1: L-Histidine => Urocanate. L-Histidine <=> Urocanate + Ammonia (R01168, EC 4.3.1.3). Catalysed by histidine ammonia-lyase: hutH (RAN89_15120).
Step 2: Urocanate => 4-Imidazolone-5-propanoate. 4-Imidazolone-5-propanoate <=> Urocanate + H2O (R02914, EC 4.2.1.49). Catalysed by urocanate hydratase: hutU (RAN89_15125).
Step 3: 4-Imidazolone-5-propanoate => N-Formimino-L-glutamate. 4-Imidazolone-5-propanoate + H2O <=> N-Formimino-L-glutamate (R02288, EC 3.5.2.7). Catalysed by imidazolonepropionase: hutI (RAN89_15140).
Step 4: N-Formimino-L-glutamate => N-Formyl-L-glutamate. N-Formimino-L-glutamate + H2O <=> N-Formyl-L-glutamate + Ammonia (R02286, EC 3.5.3.13). Catalysed by formimidoylglutamate deiminase: RAN89_15150.
Step 5: N-Formyl-L-glutamate => L-Glutamate. N-Formyl-L-glutamate + H2O <=> Formate + L-Glutamate (R00525, EC 3.5.1.68). Catalysed by N-formylglutamate deformylase: hutG (RAN89_15145).

## Further reactions
* L-Glutamate + L-Cysteine => gamma-L-Glutamyl-L-cysteine. ATP + L-Glutamate + L-Cysteine <=> ADP + Orthophosphate + gamma-L-Glutamyl-L-cysteine (R00894, EC 6.3.2.2). Catalysed by glutamate---cysteine ligase: gshA (RAN89_04370), gshA (RAN89_16105).
* Imidazole-4-acetaldehyde => Imidazole-4-acetate. Imidazole-4-acetaldehyde + NAD+ + H2O <=> Imidazole-4-acetate + NADH + H+ (R04065, EC 1.2.1.3). Catalysed by aldehyde dehydrogenase (NAD+): RAN89_11155.

## Modules complete in this genome
* Histidine biosynthesis, PRPP => histidine (M00026)
* Histidine degradation, histidine => N-formiminoglutamate => glutamate (M00045)
